A KEGG organism pathway
Organism: Shewanella putrefaciens CN-32 (Prokaryotes > Bacteria > other Gammaproteobacteria > Shewanella)
The steps and any description are KEGG's general ones. This genome's genes are matched to them by orthology.

Reactions:
- Palmitoyl-CoA => Hexadecanoic acid. Palmitoyl-CoA + H2O <=> CoA + Hexadecanoic acid (R01274, EC 3.1.2.2, 3.1.2.20, 3.1.2.-). Catalysed by acyl-CoA thioesterase I: Sputcn32_2392; acyl-CoA thioesterase II: Sputcn32_1728.
- Stearoyl-CoA => Oleoyl-CoA. Stearoyl-CoA + 2 Ferrocytochrome b5 + Oxygen + 2 H+ <=> Oleoyl-CoA + 2 Ferricytochrome b5 + 2 H2O (R02222, EC 1.14.19.1). Catalysed by stearoyl-CoA desaturase (Delta-9 desaturase): Sputcn32_3542.
- Palmitoyl-CoA => Palmitoleoyl-CoA. Palmitoyl-CoA + 2 Ferrocytochrome b5 + Oxygen + 2 H+ <=> Palmitoleoyl-CoA + 2 Ferricytochrome b5 + 2 H2O (R12173, EC 1.14.19.1). Catalysed by stearoyl-CoA desaturase (Delta-9 desaturase): Sputcn32_3542.

Name of this pathway: Biosynthesis of unsaturated fatty acids - Shewanella putrefaciens CN-32
KEGG pathway spc01040
Class: Metabolism > Lipid metabolism
